A KEGG organism pathway
Organism: Varroa jacobsoni (Eukaryotes > Animals > other Arthropods > Chelicerates)
Projected from a reference pathway through KEGG orthologs, so not all of it need apply to this organism.

## Interactions and regulation (reference wiring, genes placed by orthology)
- Key: -> activation, -| inhibition, => induced expression, =| repressed expression, --- binding, -+- dissociation, ..> indirect effect, -/- lost interaction, ... state change.
- 111270289 [PEX1] is linked to 111268778 [PEX6] (relation type not given)
- 111266751 [PEX13] is linked to Pex14 (relation type not given)
- Pex5 is linked to Pex14 (relation type not given)

## Genes
- Pex3 (111262388): peroxisomal biogenesis factor 3-like [K13336]
- Pex19 (111267892): peroxisomal biogenesis factor 19-like [K13337]
- Abcd3 (111269119): ATP-binding cassette sub-family D member 3-like [K05677; EC 7.6.2.4]
- 111270289: peroxisome biogenesis factor 1-like [K13338; EC 3.6.4.-]
- 111268778: peroxisome assembly factor 2-like [K13339; EC 3.6.4.-]
- Pex5 (111266844): peroxisomal targeting signal 1 receptor-like [K13342]
- Pex14 (111273840): peroxisomal membrane protein PEX14-like isoform X1 [K13343]
- 111266751: probable peroxisomal membrane protein PEX13 isoform X1 [K13344]
- Pex12 (111260015): peroxisome assembly protein 12-like [K13345]
- 111271714: peroxisome biogenesis factor 10-like [K13346; EC 2.3.2.27]
- Pex2 (111264006): peroxisome biogenesis factor 2-like [K06664; EC 2.3.2.27, 2.3.2.36]
- 111262196: protein SYM1-like isoform X1 [K13348]
- 111265147: mpv17-like protein 2 [K13348]
- 111263274: mpv17-like protein [K13349]
- 111264341: mpv17-like protein [K13349]
- 111272470: peroxisomal membrane protein 11C-like isoform X1 [K13353]
- PMP34 (111270836): peroxisomal membrane protein PMP34-like isoform X1 [K13354]
- Hacl (111271184): 2-hydroxyacyl-CoA lyase 1-like isoform X1 [K12261; EC 4.1.2.63]
- Amacr (111267752): alpha-methylacyl-CoA racemase-like isoform X1 [K01796; EC 5.1.99.4]
- 111268644: phytanoyl-CoA dioxygenase, peroxisomal-like [K00477; EC 1.14.11.18]
- 111259895: phytanoyl-CoA dioxygenase, peroxisomal-like [K00477; EC 1.14.11.18]
- 111263063: peroxisomal acyl-coenzyme A oxidase 3-like [K00232; EC 1.3.3.6]
- ACOX1 (111264924): peroxisomal acyl-coenzyme A oxidase 1-like isoform X1 [K00232; EC 1.3.3.6]
- 111269448: non-specific lipid-transfer protein-like isoform X1 [K08764; EC 2.3.1.176]
- 111260071: delta(3,5)-Delta(2,4)-dienoyl-CoA isomerase, mitochondrial-like isoform X1 [K12663; EC 5.3.3.21]
- Abcd1 (111269098): ATP-binding cassette sub-family D member 1-like isoform X1 [K05676; EC 7.6.2.4]
- 111268260: ATP-binding cassette sub-family D member 4-like [K05678; EC 7.6.2.8]
- 111269905: long-chain-fatty-acid--CoA ligase 4-like [K01897; EC 6.2.1.3]
- 111261088: long-chain-fatty-acid--CoA ligase 1-like [K01897; EC 6.2.1.3]
- 111261421: long-chain-fatty-acid--CoA ligase 4-like [K01897; EC 6.2.1.3]
- 111264063: long-chain-fatty-acid--CoA ligase 4-like [K01897; EC 6.2.1.3]
- 111264250: long-chain-fatty-acid--CoA ligase 5-like isoform X1 [K01897; EC 6.2.1.3]
- 111273962: long-chain-fatty-acid--CoA ligase 4-like [K01897; EC 6.2.1.3]
- 111273963: long-chain-fatty-acid--CoA ligase 4-like isoform X1 [K01897; EC 6.2.1.3]
- 111264795: long-chain-fatty-acid--CoA ligase 4-like [K01897; EC 6.2.1.3]
- 111265219: long-chain-fatty-acid--CoA ligase 5-like [K01897; EC 6.2.1.3]
- 111267434: long-chain-fatty-acid--CoA ligase 1-like isoform X1 [K01897; EC 6.2.1.3]
- 111267656: long-chain-fatty-acid--CoA ligase 4-like [K01897; EC 6.2.1.3]
- 111260857: enoyl-CoA delta isomerase 2, mitochondrial-like [K13239; EC 5.3.3.8]
- 111267360: nucleoside diphosphate-linked moiety X motif 19-like isoform X1 [K13355; EC 3.6.1.77]
- 111262954: carnitine O-acetyltransferase-like isoform X1 [K00624; EC 2.3.1.7]
- CROT (111259880): peroxisomal carnitine O-octanoyltransferase-like isoform X1 [K05940; EC 2.3.1.137]
- 111263835: malonyl-CoA decarboxylase, mitochondrial-like isoform X1 [K01578; EC 4.1.1.9]
- 111268799: fatty acyl-CoA reductase 1-like isoform X1 [K13356; EC 1.2.1.84]
- 111269450: fatty acyl-CoA reductase wat-like isoform X1 [K13356; EC 1.2.1.84]
- 111262449: fatty acyl-CoA reductase 1-like isoform X1 [K13356; EC 1.2.1.84]
- 111262611: putative fatty acyl-CoA reductase CG5065 isoform X1 [K13356; EC 1.2.1.84]
- 111265178: fatty acyl-CoA reductase 1-like isoform X1 [K13356; EC 1.2.1.84]
- 111265545: putative fatty acyl-CoA reductase CG5065 [K13356; EC 1.2.1.84]
- Mvk (111261317): mevalonate kinase-like isoform X1 [K00869; EC 2.7.1.36]
- Pmvk (111268916): phosphomevalonate kinase-like [K13273; EC 2.7.4.2]
- Idh (111259761): isocitrate dehydrogenase [NADP] cytoplasmic-like isoform X1 [K00031; EC 1.1.1.42]
- 111263427: isocitrate dehydrogenase [NADP], mitochondrial-like isoform X1 [K00031; EC 1.1.1.42]
- Hmgcl (111272421): hydroxymethylglutaryl-CoA lyase, mitochondrial-like isoform X1 [K01640; EC 4.1.3.4]
- Hao (111270671): peroxisomal (S)-2-hydroxy-acid oxidase-like [K11517; EC 1.1.3.15]
- 111267551: catalase-like isoform X1 [K03781; EC 1.11.1.6]
- 111270848: superoxide dismutase [Cu-Zn] 4A-like [K04565; EC 1.15.1.1]
- 111263874: superoxide dismutase [Cu-Zn]-like isoform X1 [K04565; EC 1.15.1.1]
- Sod1 (111258601): superoxide dismutase [Cu-Zn]-like [K04565; EC 1.15.1.1]
- Sod2 (111260068): superoxide dismutase [Mn], mitochondrial-like [K04564; EC 1.15.1.1]
- 111270791: peroxiredoxin-1-like [K13279; EC 1.11.1.24]
- 111265170: glutathione S-transferase kappa 1-like [K13299; EC 2.5.1.18]
- Dhrs4 (111273044): dehydrogenase/reductase SDR family member 4-like [K11147; EC 1.1.-.-]

Name of this pathway: Peroxisome - Varroa jacobsoni
KEGG pathway vja04146
Class: Cellular Processes > Transport and catabolism
